Spliceosome - Charadrius vociferus (killdeer)
KEGG pathway cvf03040
Organism: Charadrius vociferus (killdeer) (Eukaryotes > Animals > Birds > other Neoaves)
Derived from the reference map by orthology, which does not show that the pathway is active here.
Class: Genetic Information Processing > Transcription

Genes:
DDX46 (104292073): LOW QUALITY PROTEIN: probable ATP-dependent RNA helicase DDX46 [K12811; EC 5.6.2.7]
DHX38 (104294433): pre-mRNA-splicing factor ATP-dependent RNA helicase PRP16 [K12815; EC 5.6.2.6]
CDC40 (104294072): pre-mRNA-processing factor 17 [K12816]
PRPF18 (104284590): pre-mRNA-splicing factor 18 [K12817]
DHX8 (104294651): ATP-dependent RNA helicase DHX8 [K12818; EC 5.6.2.6]
SLU7 (104281756): pre-mRNA-splicing factor SLU7 [K12819]
DHX15 (104288799): putative pre-mRNA-splicing factor ATP-dependent RNA helicase DHX15 [K12820; EC 5.6.2.6]
SNRPB (104293955): small nuclear ribonucleoprotein-associated proteins B and B' [K11086]
SNRPD1 (104295252): small nuclear ribonucleoprotein Sm D1 isoform X1 [K11087]
SNRPD3 (104293685): small nuclear ribonucleoprotein Sm D3 [K11088]
SNRPE (104289362): small nuclear ribonucleoprotein E [K11097]
SNRPF (104284319): small nuclear ribonucleoprotein F [K11098]
SNRPG (104290052): small nuclear ribonucleoprotein G [K11099]
SNRPC (104289385): U1 small nuclear ribonucleoprotein C [K11095]
PRPF40A (104285562): pre-mRNA-processing factor 40 homolog A [K12821]
RBM25 (104284022): RNA-binding protein 25 isoform X1 [K12822]
DDX5 (104295081): LOW QUALITY PROTEIN: probable ATP-dependent RNA helicase DDX5 [K12823; EC 5.6.2.7]
TCERG1 (104282781): transcription elongation regulator 1 [K12824]
SNRPA1 (104288678): U2 small nuclear ribonucleoprotein A' [K11092]
SNRPB2 (104283268): U2 small nuclear ribonucleoprotein B'' [K11094]
SF3A1 (104293815): splicing factor 3A subunit 1 [K12825]
SF3A2 (104286457): splicing factor 3A subunit 2 [K12826]
SF3A3 (104281831): splicing factor 3A subunit 3 [K12827]
SF3B1 (104291030): splicing factor 3B subunit 1 [K12828]
SF3B3 (104284874): splicing factor 3B subunit 3 [K12830]
SF3B4 (104295623): splicing factor 3B subunit 4 [K12831]
SF3B6 (104286688): splicing factor 3B subunit 6 [K12833]
PHF5A (104295497): PHD finger-like domain-containing protein 5A [K12834]
DDX42 (104285386): ATP-dependent RNA helicase DDX42 [K12835; EC 5.6.2.7]
U2AF1 (104292033): splicing factor U2AF 35 kDa subunit isoform X1 [K12836]
PUF60 (104295703): poly(U)-binding-splicing factor PUF60 isoform X1 [K12838]
SMNDC1 (104283388): survival of motor neuron-related-splicing factor 30 [K12839]
RBM17 (104284610): splicing factor 45 isoform X1 [K12840]
CHERP (104295441): calcium homeostasis endoplasmic reticulum protein [K12841]
U2SURP (104290915): U2 snRNP-associated SURP motif-containing protein [K12842]
RP9 (104287495): retinitis pigmentosa 9 protein [K19604]
LSM3 (104290744): U6 snRNA-associated Sm-like protein LSm3 [K12622]
LSM4 (104292799): U6 snRNA-associated Sm-like protein LSm4 [K12623]
LSM5 (104287489): U6 snRNA-associated Sm-like protein LSm5 [K12624]
LSM6 (104291495): U6 snRNA-associated Sm-like protein LSm6 [K12625]
LSM7 (104282487): U6 snRNA-associated Sm-like protein LSm7 [K12626]
LSM8 (104285249): LOW QUALITY PROTEIN: LSM8 homolog, U6 small nuclear RNA associated [K12627]
PRPF3 (104282682): U4/U6 small nuclear ribonucleoprotein Prp3 [K12843]
PRPF4 (104291083): U4/U6 small nuclear ribonucleoprotein Prp4 [K12662]
PPIH (104290693): peptidyl-prolyl cis-trans isomerase H [K09567; EC 5.2.1.8]
SNU13 (104295481): NHP2-like protein 1 [K12845]
USP39 (104284112): U4/U6.U5 tri-snRNP-associated protein 2 [K12847]
ZMAT2 (104291447): zinc finger matrin-type protein 2 [K12848]
PRPF38A (104286074): pre-mRNA-splicing factor 38A [K12849]
PRPF38B (104286345): pre-mRNA-splicing factor 38B [K12850]
EFTUD2 (104285303): 116 kDa U5 small nuclear ribonucleoprotein component [K12852]
SNRNP200 (104285430): LOW QUALITY PROTEIN: U5 small nuclear ribonucleoprotein 200 kDa helicase [K12854; EC 5.6.2.6]
PRPF6 (104294015): pre-mRNA-processing factor 6 [K12855]
PRPF8 (104286608): pre-mRNA-processing-splicing factor 8 [K12856]
SNRNP40 (104293517): U5 small nuclear ribonucleoprotein 40 kDa protein [K12857]
DDX23 (104284794): probable ATP-dependent RNA helicase DDX23 [K12858; EC 5.6.2.7]
TXNL4A (104295225): thioredoxin-like protein 4A [K12859]
PRPF19 (104283270): pre-mRNA-processing factor 19 [K10599; EC 2.3.2.27]
CDC5L (104296074): cell division cycle 5-like protein [K12860]
BCAS2 (104289521): pre-mRNA-splicing factor SPF27 [K12861]
PLRG1 (104294128): pleiotropic regulator 1 isoform X1 [K12862]
CWC15 (104283026): spliceosome-associated protein CWC15 homolog [K12863]
CTNNBL1 (104293970): beta-catenin-like protein 1 [K12864]
HSPA8 (104291538): heat shock cognate 71 kDa protein isoform X1 [K03283]
WBP11 (104294736): WW domain-binding protein 11 [K12866]
SNW1 (104288280): SNW domain-containing protein 1 [K06063]
SYF2 (104283978): pre-mRNA-splicing factor SYF2 [K12868]
CRNKL1 (104287306): crooked neck-like protein 1 [K12869]
ISY1 (104290799): pre-mRNA-splicing factor ISY1 homolog [K12870]
PPIL1 (104287288): peptidyl-prolyl cis-trans isomerase-like 1 [K12733; EC 5.2.1.8]
PPIE (104284428): peptidyl-prolyl cis-trans isomerase E [K09564; EC 5.2.1.8]
CCDC12 (104282427): coiled-coil domain-containing protein 12 [K12871]
RBM22 (104293125): pre-mRNA-splicing factor RBM22 [K12872]
BUD31 (104290140): protein BUD31 homolog [K12873]
AQR (104288225): intron-binding protein aquarius [K12874]
104293059: eukaryotic initiation factor 4A-III [K13025; EC 5.6.2.7]
RBM8A (104285436): RNA-binding protein 8A [K12876]
MAGOH (104286068): protein mago nashi homolog [K12877]
THOC1 (104287914): THO complex subunit 1 [K12878]
THOC2 (104290267): THO complex subunit 2 [K12879]
THOC3 (104293958): THO complex subunit 3 [K12880]
ALYREF (104283135): THO complex subunit 4 [K12881]
104282599: nuclear cap-binding protein subunit 1-like [K12882]
NCBP1 (104282612): nuclear cap-binding protein subunit 1 [K12882]
104283541: nuclear cap-binding protein subunit 2 [K12883]
NCBP2 (104285041): nuclear cap-binding protein subunit 2 [K12883]
HNRNPA3 (104294860): heterogeneous nuclear ribonucleoprotein A3 [K12741]
RBMX (104283518): RNA-binding motif protein, X chromosome isoform X1 [K12885]
HNRNPK (104291283): heterogeneous nuclear ribonucleoprotein K [K12886]
104293278: heterogeneous nuclear ribonucleoprotein K-like [K12886]
HNRNPM (104285990): heterogeneous nuclear ribonucleoprotein M isoform X1 [K12887]
HNRNPU (104294096): heterogeneous nuclear ribonucleoprotein U [K12888]
SRSF2 (104284116): LOW QUALITY PROTEIN: serine/arginine-rich splicing factor 2 [K12891]
SRSF3 (104292351): serine/arginine-rich splicing factor 3 [K12892]
SRSF6 (104287610): serine/arginine-rich splicing factor 6 [K12893]
SRSF4 (104289405): serine/arginine-rich splicing factor 4 [K12893]
SRSF5 (104283854): serine/arginine-rich splicing factor 5 isoform X1 [K12893]
104285090: serine/arginine-rich splicing factor 5-like isoform X1 [K12893]
SRSF7 (104293043): serine/arginine-rich splicing factor 7 isoform X1 [K12896]
TRA2A (104281530): transformer-2 protein homolog alpha [K12897]
TRA2B (104288531): transformer-2 protein homolog beta isoform X1 [K12897]
SRSF10 (104283983): serine/arginine-rich splicing factor 10 [K12900]
